7,8-dihydroneopterin triphosphate biosynthesis in Paramagnetospirillum magneticum AMB-1

Class: Cofactor biosynthesis. Proteins placed by automatic annotation (unreviewed entries).

Sub-pathway: 7,8-dihydroneopterin triphosphate from GTP
Step 1 of 1: GTP cyclohydrolase I (EC 3.5.4.16). Genes: folE (amb4223, Q2VZE8), folE (amb3686, Q2W0Y5)
  GTP + H2O = 7,8-dihydroneopterin 3'-triphosphate + formate + H(+) [RHEA:17473]
